Solute transport > carrier-mediated transport > APC superfamily > AAAP family > amino acid transporter (ANT)
Malus domestica, MapMan bin assignment (PLAZA 5.0)

Identifier: 24.2.3.4.4
Parent bin: Solute transport > carrier-mediated transport > APC superfamily > AAAP family

Genes assigned to this bin (5):
MD10G1141300, MD15G1230000, MD12G1047000, MD10G1141500, MD02G1114400
